MapMan bin: Vesicle trafficking > ER export trafficking > protein cargo receptor activities > P24 GPI-anchor protein cargo receptor complex > component p24-delta
Species: Davidia involucrata
Database: MapMan bin assignment (PLAZA 5.0)
Identifier: 22.1.2.1.2
Parent bin: Vesicle trafficking > ER export trafficking > protein cargo receptor activities > P24 GPI-anchor protein cargo receptor complex

Genes assigned to this bin (9):
- Dinv11508
- Dinv16686
- Dinv19365
- Dinv24280
- Dinv27335
- Dinv33781
- Dinv33784
- Dinv34090
- Dinv40401
